MapMan bin: Protein modification > phosphorylation > protein kinase (ULK)
Species: Actinidia chinensis
Database: MapMan bin assignment (PLAZA 5.0)
Identifier: 18.4.17
Parent bin: Protein modification > phosphorylation

Genes assigned to this bin (5):
Actinidia06657, Actinidia13825, Actinidia21649, Actinidia21879, Actinidia38803
